Transport, Outer Membrane Porin in Pantoea alhagi LTYR 11Z (part 2 of 2)
Subsystem of EMBL GEMs Pantoea alhagi LTYR 11Z, a genome-scale metabolic model of Pantoea alhagi LTYR 11Z. It holds 243 reactions and 12 genes.
The model file names no subsystems; reactions are grouped by the subsystem or pathway that their identifiers have in BiGG, VMH, KEGG or MetaCyc, so a group may be only a fragment of its pathway.

- (R)-Glycerate [extracellular space] <=> (R)-Glycerate [periplasm]. D-glycerate transport via diffusion (extracellular to periplasm), encoded by WP_085067404.1 or WP_085067840.1 or WP_085072320.1.
- Glycolate [extracellular space] <=> Glycolate [periplasm]. Glycolate transport via diffusion (extracellular to periplasm), encoded by WP_085067404.1 or WP_085067840.1 or WP_085072320.1.
- Glycerol [extracellular space] <=> Glycerol [periplasm]. Glycerol transport via diffusion (extracellular to periplasm), encoded by WP_085067404.1 or WP_085067840.1 or WP_085068185.1 or WP_085069103.1 or WP_085072320.1.
- Glycine [extracellular space] <=> Glycine [periplasm]. Glycine transport via diffusion (extracellular to periplasm), encoded by WP_085067404.1 or WP_085067840.1 or WP_085072320.1.
- GMP [extracellular space] <=> GMP [periplasm]. GMP transport via diffusion (extracellular to periplasm), encoded by WP_085067404.1 or WP_085067840.1 or WP_085072320.1.
- Guanosine [extracellular space] <=> Guanosine [periplasm]. Guanosine transport via diffusion (extracellular to periplasm), encoded by WP_085067404.1 or WP_085067840.1 or WP_085072320.1.
- Reduced glutathione [extracellular space] <=> Reduced glutathione [periplasm]. Glutathione transport via diffusion (extracellular to periplasm), encoded by WP_085067404.1 or WP_085067840.1 or WP_085072320.1.
- GTP [extracellular space] <=> GTP [periplasm]. GTP transport via diffusion (extracellular to periplasm), encoded by WP_085067404.1 or WP_085067840.1 or WP_085072320.1.
- Hydrogen peroxide [extracellular space] <=> Hydrogen peroxide [periplasm]. Hydrogen peroxide transport via diffusion (external), encoded by WP_085067404.1 or WP_085067840.1 or WP_085072320.1.
- H2O [extracellular space] <=> H2O [periplasm]. H2O transport via diffusion (extracellular to periplasm), encoded by WP_085067404.1 or WP_085067840.1 or WP_085068185.1 or WP_085069103.1 or WP_085072193.1 or WP_085072320.1 (can also be spontaneous).
- Hydrogen sulfide [extracellular space] <=> Hydrogen sulfide [periplasm]. H2s transport via diffusion (extracellular to periplasm), encoded by WP_085067404.1 or WP_085067840.1 or WP_085072320.1.
- H2 [extracellular space] <=> H2 [periplasm]. Hydrogen transport via diffusion (extracellular to periplasm), encoded by WP_085067404.1 or WP_085067840.1 or WP_085068185.1 or WP_085069103.1 or WP_085072320.1.
- 3-hydroxycinnamic acid [extracellular space] <=> 3-hydroxycinnamic acid [periplasm]. 3-hydroxycinnamic acid transport via diffusion (extracellular to periplasm), encoded by WP_085067404.1 or WP_085067840.1 or WP_085072320.1.
- Hg2+ [extracellular space] <=> Hg2+ [periplasm]. Mercury (Hg+2) transport via diffusion (extracellular to periplasm), encoded by WP_085067404.1 or WP_085067840.1 or WP_085072320.1.
- L-Histidine [extracellular space] <=> L-Histidine [periplasm]. L-histidine transport via diffusion (extracellular to periplasm), encoded by WP_085067404.1 or WP_085067840.1 or WP_085072320.1.
- L-Homoserine [extracellular space] <=> L-Homoserine [periplasm]. L-homoserine transport via diffusion (extracellular to periplasm), encoded by WP_085067404.1 or WP_085067840.1 or WP_085072320.1.
- 3-(3-hydroxy-phenyl)propionate [extracellular space] <=> 3-(3-hydroxy-phenyl)propionate [periplasm]. 3-(3-hydroxyphenyl)propionate transport via diffusion (extracellular to periplasm), encoded by WP_085067404.1 or WP_085067840.1 or WP_085072320.1.
- H+ [extracellular space] <=> H+ [periplasm]. Proton transport via diffusion (extracellular to periplasm), encoded by WP_085067404.1 or WP_085067840.1 or WP_085068185.1 or WP_085069103.1 or WP_085072320.1.
- Hexanoate (n-C6:0) [extracellular space] <=> Hexanoate (n-C6:0) [periplasm]. Hexanoate transport via diffusion (extracellular to periplasm), encoded by WP_085067404.1 or WP_085067840.1 or WP_085072320.1.
- Hypoxanthine [extracellular space] <=> Hypoxanthine [periplasm]. Hypoxanthine transport via diffusion (extracellular to periplasm), encoded by WP_085067404.1 or WP_085067840.1 or WP_085068185.1 or WP_085069103.1 or WP_085072320.1.
- Isocitrate [extracellular space] <=> Isocitrate [periplasm]. Citrate transport via diffusion extracellular to periplasm, encoded by WP_085067404.1 or WP_085067751.1 or WP_085067840.1 or WP_085072154.1 or WP_085072320.1.
- L-Isoleucine [extracellular space] <=> L-Isoleucine [periplasm]. L-isoleucine transport via diffusion (extracellular to periplasm), encoded by WP_085067404.1 or WP_085067840.1 or WP_085068185.1 or WP_085069103.1 or WP_085072320.1.
- IMP [extracellular space] <=> IMP [periplasm]. IMP transport via diffusion (extracellular to periplasm), encoded by WP_085067404.1 or WP_085067840.1 or WP_085072320.1.
- Indole [extracellular space] <=> Indole [periplasm]. Indole transport via diffusion (extracellular to periplasm), encoded by WP_085067404.1 or WP_085067840.1 or WP_085072320.1.
- Myo-Inositol [extracellular space] <=> Myo-Inositol [periplasm]. Inositol transport via diffusion (extracellular to periplasm), encoded by WP_085067404.1 or WP_085067840.1 or WP_085072320.1.
- Isethionic acid [extracellular space] <=> Isethionic acid [periplasm]. Isethionate transport via diffusion (extracellular to periplasm), encoded by WP_085067404.1 or WP_085067840.1 or WP_085068185.1 or WP_085069103.1 or WP_085072320.1.
- Potassium [extracellular space] <=> Potassium [periplasm]. Potassium transport via diffusion (extracellular to periplasm), encoded by WP_085067404.1 or WP_085067840.1 or WP_085068185.1 or WP_085069103.1 or WP_085072320.1.
- L-alanine-D-glutamate [extracellular space] <=> L-alanine-D-glutamate [periplasm]. L-alanyl-D-glutamate transport via diffusion (extracellular to periplasm), encoded by WP_085067404.1 or WP_085067840.1 or WP_085072320.1.
- L-alanine-L-glutamate [extracellular space] <=> L-alanine-L-glutamate [periplasm]. L-alanyl-L-glutamate transport via diffusion (extracellular to periplasm), encoded by WP_085067404.1 or WP_085067840.1 or WP_085072320.1.
- Lactose [extracellular space] <=> Lactose [periplasm]. Lactose transport via diffusion (extracellular to periplasm), encoded by WP_085067404.1 or WP_085067840.1 or WP_085072320.1.
- L-Leucine [extracellular space] <=> L-Leucine [periplasm]. L-leucine transport via diffusion (extracellular to periplasm), encoded by WP_085067404.1 or WP_085067840.1 or WP_085068185.1 or WP_085069103.1 or WP_085072320.1.
- Lipoate [extracellular space] <=> Lipoate [periplasm]. Lipoate transport via diffusion (extracellular to periplasm), encoded by WP_085067404.1 or WP_085067840.1 or WP_085072320.1.
- L-Lactate [extracellular space] <=> L-Lactate [periplasm]. L-lactate transport via diffusion (extracellular to periplasm), encoded by WP_085067404.1 or WP_085067840.1 or WP_085072320.1.
- L-Lysine [extracellular space] <=> L-Lysine [periplasm]. L-lysine transport via diffusion (extracellular to periplasm), encoded by WP_085067404.1 or WP_085067840.1 or WP_085068185.1 or WP_085069103.1 or WP_085072320.1.
- L-Lyxose [extracellular space] <=> L-Lyxose [periplasm]. L-Lyxose transport via diffusion (extracellular to periplasm), encoded by WP_085067404.1 or WP_085067840.1 or WP_085072320.1.
- D-Malate [extracellular space] <=> D-Malate [periplasm]. D-Malate transport via diffusion (extracellular to periplasm), encoded by WP_085067404.1 or WP_085067840.1 or WP_085072320.1.
- L-Malate [extracellular space] <=> L-Malate [periplasm]. Malate transport via diffusion (extracellular to periplasm), encoded by WP_085067404.1 or WP_085067840.1 or WP_085072320.1.
- D-Mannose 6-phosphate [extracellular space] <=> D-Mannose 6-phosphate [periplasm]. Mannose 6-phosphate transport via diffusion (extracellular to periplasm), encoded by WP_085067404.1 or WP_085067840.1 or WP_085072320.1.
- 2(alpha-D-Mannosyl)-D-glycerate [extracellular space] <=> 2(alpha-D-Mannosyl)-D-glycerate [periplasm]. 2-O-alpha-mannosyl-D-glycerate transport via diffusion (extracellular to periplasm), encoded by WP_085067404.1 or WP_085067840.1 or WP_085072320.1.
- D-Mannose [extracellular space] <=> D-Mannose [periplasm]. D-mannose transport via diffusion (extracellular to periplasm), encoded by WP_085067404.1 or WP_085067840.1 or WP_085072320.1.
- Melibiose [extracellular space] <=> Melibiose [periplasm]. Melibiose transport via diffusion (extracellular to periplasm), encoded by WP_085067404.1 or WP_085067840.1 or WP_085072320.1.
- Methanol [extracellular space] <=> Methanol [periplasm]. Methanol transport via diffusion (extracellular to periplasm), encoded by WP_085067404.1 or WP_085067840.1 or WP_085068185.1 or WP_085069103.1 or WP_085072320.1.
- L-Methionine Sulfoxide [extracellular space] <=> L-Methionine Sulfoxide [periplasm]. L-methionine S-oxide diffusion (extracellular), encoded by WP_085067404.1 or WP_085067840.1 or WP_085072320.1.
- L-Methionine [extracellular space] <=> L-Methionine [periplasm]. L-methionine transport via diffusion (extracellular to periplasm), encoded by WP_085067404.1 or WP_085067840.1 or WP_085072320.1.
- Magnesium [extracellular space] <=> Magnesium [periplasm]. Magnesium (Mg+2) transport via diffusion (extracellular to periplasm), encoded by WP_085067404.1 or WP_085067840.1 or WP_085068185.1 or WP_085069103.1 or WP_085072320.1.
- Minocycline [extracellular space] <=> Minocycline [periplasm]. Minocycline transport via diffusion (extracellular to periplasm), encoded by WP_085067404.1 or WP_085067840.1 or WP_085072320.1.
- S-Methyl-L-methionine [extracellular space] <=> S-Methyl-L-methionine [periplasm]. S-methyl-L-methionine transport via diffusion (extracellular to periplasm), encoded by WP_085067404.1 or WP_085067840.1 or WP_085072320.1.
- D-Mannitol [extracellular space] <=> D-Mannitol [periplasm]. Mannitol transport via diffusion (extracellular to periplasm), encoded by WP_085067404.1 or WP_085067840.1 or WP_085072320.1.
- Mn2+ [extracellular space] <=> Mn2+ [periplasm]. Manganese (Mn+2) transport via diffusion (extracellular to periplasm), encoded by WP_085067404.1 or WP_085067840.1 or WP_085068185.1 or WP_085069103.1 or WP_085072320.1.
- Molybdate [extracellular space] <=> Molybdate [periplasm]. Molybdate transport via diffusion (extracellular to periplasm), encoded by WP_085067404.1 or WP_085067840.1 or WP_085068185.1 or WP_085069103.1 or WP_085072320.1.
- Methanesulfonate [extracellular space] <=> Methanesulfonate [periplasm]. Methanesulfonate transport via diffusion (extracellular to periplasm), encoded by WP_085067404.1 or WP_085067840.1 or WP_085068185.1 or WP_085069103.1 or WP_085072320.1.
- Nitrous oxide [extracellular space] <=> Nitrous oxide [periplasm]. Nitrious oxide transport via diffusion (extracellular to periplasm), encoded by WP_085067404.1 or WP_085067840.1 or WP_085072320.1.
- Nicotinate [extracellular space] <=> Nicotinate [periplasm]. Nicotinic acid transport via diffusion (extracellular to periplasm), encoded by WP_085067404.1 or WP_085067840.1 or WP_085072320.1.
- Sodium [extracellular space] <=> Sodium [periplasm]. Sodium transport via diffusion (extracellular to periplasm), encoded by WP_085067404.1 or WP_085067840.1 or WP_085068185.1 or WP_085069103.1 or WP_085072320.1.
- Ammonium [extracellular space] <=> Ammonium [periplasm]. Ammonia transport via diffusion (extracellular to periplasm), encoded by WP_085067404.1 or WP_085067840.1 or WP_085068185.1 or WP_085069103.1 or WP_085072320.1 (can also be spontaneous).
- Nickel [extracellular space] <=> Nickel [periplasm]. Nickel transport via diffusion (extracellular to periplasm), encoded by WP_085067404.1 or WP_085067840.1 or WP_085068185.1 or WP_085069103.1 or WP_085072320.1.
- NMN [extracellular space] <=> NMN [periplasm]. NMN transport via diffusion (extracellular to periplasm), encoded by WP_085067404.1 or WP_085067840.1 or WP_085072320.1.
- Nitrite [extracellular space] <=> Nitrite [periplasm]. Nitrite transport via diffusion (extracellular to periplasm), encoded by WP_085067404.1 or WP_085067840.1 or WP_085068185.1 or WP_085069103.1 or WP_085072320.1.
- Nitrate [extracellular space] <=> Nitrate [periplasm]. Nitrate transport via diffusion (extracellular to periplasm), encoded by WP_085067404.1 or WP_085067840.1 or WP_085068185.1 or WP_085069103.1 or WP_085072320.1.
- Nitric oxide [extracellular space] <=> Nitric oxide [periplasm]. Nitric oxide transport via diffusion (extracellular to periplasm), encoded by WP_085067404.1 or WP_085067840.1 or WP_085072320.1.
- O2 [extracellular space] <=> O2 [periplasm]. Oxygen transport via diffusion (extracellular to periplasm), encoded by WP_085067404.1 or WP_085067840.1 or WP_085072320.1.
- Oxaloacetate [extracellular space] <=> Oxaloacetate [periplasm]. Oxaloacetate transport via diffusion extracellular to periplasm (EC 5.3.2.2), encoded by WP_085067404.1 or WP_085067751.1 or WP_085067840.1 or WP_085072154.1 or WP_085072320.1.
- Octanoate (n-C8:0) [extracellular space] <=> Octanoate (n-C8:0) [periplasm]. Octanoate transport via diffusion (extracellular to periplasm), encoded by WP_085067404.1 or WP_085067840.1 or WP_085072320.1.
- Ornithine [extracellular space] <=> Ornithine [periplasm]. Ornithine transport via diffusion (extracellular to periplasm), encoded by WP_085067404.1 or WP_085067840.1 or WP_085072320.1.
- Orotate [extracellular space] <=> Orotate [periplasm]. Orotate transport via diffusion (extracellular to periplasm), encoded by WP_085067404.1 or WP_085067840.1 or WP_085072320.1.
- Phenylacetaldehyde [extracellular space] <=> Phenylacetaldehyde [periplasm]. Phenethylacetaldehyde transport via diffusion (extracellular to periplasm), encoded by WP_085067404.1 or WP_085067840.1 or WP_085072320.1.
- L-Phenylalanine [extracellular space] <=> L-Phenylalanine [periplasm]. L-phenylalanine transport via diffusion (extracellular to periplasm), encoded by WP_085067404.1 or WP_085067840.1 or WP_085072320.1.
- Phosphate [extracellular space] <=> Phosphate [periplasm]. Phosphate transport via diffusion (extracellular to periplasm), encoded by WP_085067404.1 or WP_085067840.1 or WP_085068185.1 or WP_085069103.1 or WP_085072320.1.
- (R)-Pantothenate [extracellular space] <=> (R)-Pantothenate [periplasm]. Pantothenate transport via diffusion (extracellular to periplasm), encoded by WP_085067404.1 or WP_085067840.1 or WP_085072320.1.
- Propanal [extracellular space] <=> Propanal [periplasm]. Propanal transport via diffusion (extracellular to periplasm), encoded by WP_085067404.1 or WP_085067840.1 or WP_085072320.1.
- Propionate (n-C3:0) [extracellular space] <=> Propionate (n-C3:0) [periplasm]. Propionate transport via diffusion, encoded by WP_085067404.1 or WP_085067840.1 or WP_085068185.1 or WP_085069103.1 or WP_085072320.1.
- Phenylpropanoate [extracellular space] <=> Phenylpropanoate [periplasm]. 3-phenylpropionate transport via diffusion (extracellular to periplasm), encoded by WP_085067404.1 or WP_085067840.1 or WP_085072320.1.
- Phosphonate [extracellular space] <=> Phosphonate [periplasm]. Phosphonate transport via diffusion (extracellular to periplasm), encoded by WP_085067404.1 or WP_085067840.1 or WP_085072320.1.
- L-Prolinylglycine [extracellular space] <=> L-Prolinylglycine [periplasm]. L-Prolinylglycine transport via diffusion (extracellular to periplasm), encoded by WP_085067404.1 or WP_085067840.1 or WP_085072320.1.
- L-Proline [extracellular space] <=> L-Proline [periplasm]. L-proline transport via diffusion (extracellular to periplasm), encoded by WP_085067404.1 or WP_085067840.1 or WP_085072320.1.
- Putrescine [extracellular space] <=> Putrescine [periplasm]. Putrescine transport via diffusion (extracellular to periplasm), encoded by WP_085067404.1 or WP_085067840.1 or WP_085072320.1.
- Pyridoxamine [extracellular space] <=> Pyridoxamine [periplasm]. Pyridoxamine transport via diffusion (extracellular), encoded by WP_085067404.1 or WP_085067840.1 or WP_085072320.1.
- Pyruvate [extracellular space] <=> Pyruvate [periplasm]. Pyruvate transport via diffusion (extracellular to periplasm), encoded by WP_085067404.1 or WP_085067840.1 or WP_085068185.1 or WP_085069103.1 or WP_085072320.1.
- Quinate [extracellular space] <=> Quinate [periplasm]. Quinate transport via diffusion (extracellular to periplasm), encoded by WP_085067404.1 or WP_085067840.1 or WP_085072320.1.
- Alpha-D-Ribose 5-phosphate [extracellular space] <=> Alpha-D-Ribose 5-phosphate [periplasm]. Ribose 5-phosphate transport via diffusion (extracellular to periplasm), encoded by WP_085067404.1 or WP_085067840.1 or WP_085072320.1.
- D-Ribose [extracellular space] <=> D-Ribose [periplasm]. Ribose transport via diffusion (extracellular to periplasm), encoded by WP_085067404.1 or WP_085067840.1 or WP_085072320.1.
- L-Rhamnose [extracellular space] <=> L-Rhamnose [periplasm]. L-rhamnose transport via diffusion (extracellular to periplasm), encoded by WP_085067404.1 or WP_085067840.1 or WP_085072320.1.
- D-Sorbitol [extracellular space] <=> D-Sorbitol [periplasm]. D-sorbitol transport via diffusion (extracellular to periplasm), encoded by WP_085067404.1 or WP_085067840.1 or WP_085072320.1.
- L-Serine [extracellular space] <=> L-Serine [periplasm]. L-serine transport via diffusion (extracellular to periplasm), encoded by WP_085067404.1 or WP_085067840.1 or WP_085072320.1.
- Sulfite [extracellular space] <=> Sulfite [periplasm]. Sulfite transport via diffusion (extracellular to periplasm), encoded by WP_085067404.1 or WP_085067840.1 or WP_085068185.1 or WP_085069103.1 or WP_085072320.1.
- Sulfate [extracellular space] <=> Sulfate [periplasm]. Sulfate transport via diffusion (extracellular to periplasm), encoded by WP_085067404.1 or WP_085067840.1 or WP_085068185.1 or WP_085069103.1 or WP_085072320.1.
- Spermidine [extracellular space] <=> Spermidine [periplasm]. Spermidine transport via diffusion (extracellular to periplasm), encoded by WP_085067404.1 or WP_085067840.1 or WP_085072320.1.
- Succinate [extracellular space] <=> Succinate [periplasm]. Succinate transport via diffusion (extracellular to periplasm), encoded by WP_085067404.1 or WP_085067840.1 or WP_085072320.1.
- Sucrose [extracellular space] <=> Sucrose [periplasm]. Sucrose transport transport via diffusion (extracellular to periplasm), encoded by WP_085067404.1 or WP_085067840.1 or WP_085072273.1 or WP_085072320.1.
- Sucrose [periplasm] => Sucrose [cytosol]. Sucrose transport via permease, encoded by WP_085072333.1.
- Sulfoacetate [extracellular space] <=> Sulfoacetate [periplasm]. Sulfoaceate transport via diffusion (extracellular to periplasm), encoded by WP_085067404.1 or WP_085067840.1 or WP_085068185.1 or WP_085069103.1 or WP_085072320.1.
- D-tartrate [extracellular space] <=> D-tartrate [periplasm]. D-tartrate transport via diffusion (extracellular to periplasm), encoded by WP_085067404.1 or WP_085067840.1 or WP_085072320.1.
- L-tartrate [extracellular space] <=> L-tartrate [periplasm]. Tartrate transport via diffusion (extracellular to periplasm), encoded by WP_085067404.1 or WP_085067840.1 or WP_085072320.1.
- Taurine [extracellular space] <=> Taurine [periplasm]. Taurine transport via diffusion (extracellular to periplasm), encoded by WP_085067404.1 or WP_085067840.1 or WP_085068185.1 or WP_085069103.1 or WP_085072320.1.
- Thiocyanate [extracellular space] <=> Thiocyanate [periplasm]. Thiocyanate transport via diffusion (extracellular to periplasm), encoded by WP_085067404.1 or WP_085067840.1 or WP_085072320.1.
- Tetrathionate [extracellular space] <=> Tetrathionate [periplasm]. Tetrathionate transport via diffusion extracellular to periplasm, encoded by WP_085067404.1 or WP_085067751.1 or WP_085067840.1 or WP_085072154.1 or WP_085072320.1.
- Thymidine [extracellular space] <=> Thymidine [periplasm]. Thymidine transport via diffusion (extracellular to periplasm), encoded by WP_085067404.1 or WP_085067840.1 or WP_085072320.1.
- Thiamin [extracellular space] <=> Thiamin [periplasm]. Thiamine transport via diffusion (extracellular to periplasm), encoded by WP_085067404.1 or WP_085067840.1 or WP_085072320.1.
- L-Threonine [extracellular space] <=> L-Threonine [periplasm]. L-threonine transport via diffusion (extracellular to periplasm), encoded by WP_085067404.1 or WP_085067840.1 or WP_085072320.1.
- Thymine [extracellular space] <=> Thymine [periplasm]. Thymine transport via diffusion (extracellular to periplasm), encoded by WP_085067404.1 or WP_085067840.1 or WP_085072320.1.
- Trimethylamine N-oxide [extracellular space] <=> Trimethylamine N-oxide [periplasm]. Trimethylamine N-oxide transport via diffusion (extracellular to periplasm), encoded by WP_085067404.1 or WP_085067840.1 or WP_085072320.1.
- Trimethylamine [extracellular space] <=> Trimethylamine [periplasm]. Trimethylamine transport via diffusion (extracellular to periplasm), encoded by WP_085067404.1 or WP_085067840.1 or WP_085072320.1.
- Trehalose [extracellular space] <=> Trehalose [periplasm]. Trehalose transport via diffusion (extracellular to periplasm), encoded by WP_085067404.1 or WP_085067840.1 or WP_085072320.1.
- L-Tryptophan [extracellular space] <=> L-Tryptophan [periplasm]. L-tryptophan transport via diffusion (extracellular to periplasm), encoded by WP_085067404.1 or WP_085067840.1 or WP_085072320.1.
- Thiosulfate [extracellular space] <=> Thiosulfate [periplasm]. Thiosulfate transport via diffusion (extracellular to periplasm), encoded by WP_085067404.1 or WP_085067840.1 or WP_085068185.1 or WP_085069103.1 or WP_085072320.1.
- Tetracycline [extracellular space] <=> Tetracycline [periplasm]. Tetracycline transport via diffusion (extracellular to periplasm), encoded by WP_085067404.1 or WP_085067840.1 or WP_085072320.1.
- Tyramine [extracellular space] <=> Tyramine [periplasm]. Tyramine transport via diffusion (extracellular to periplasm), encoded by WP_085067404.1 or WP_085067840.1 or WP_085072320.1.
- L-Tyrosine [extracellular space] <=> L-Tyrosine [periplasm]. L-tyrosine transport via diffusion (extracellular to periplasm), encoded by WP_085067404.1 or WP_085067840.1 or WP_085072320.1.
- UDP-N-acetyl-D-glucosamine [extracellular space] <=> UDP-N-acetyl-D-glucosamine [periplasm]. UDP-N-acetyl-D-glucosamine transport via diffusion (extracellular to periplasm), encoded by WP_085067404.1 or WP_085067840.1 or WP_085072320.1.
- UDP-N-acetyl-D-galactosamine [extracellular space] <=> UDP-N-acetyl-D-galactosamine [periplasm]. UDP-N-acetyl-D-galactosamine transport via diffusion (extracellular to periplasm), encoded by WP_085067404.1 or WP_085067840.1 or WP_085072320.1.
- UDPgalactose [extracellular space] <=> UDPgalactose [periplasm]. UDPgalactose transport via diffusion (extracellular to periplasm), encoded by WP_085067404.1 or WP_085067840.1 or WP_085072320.1.
- UDP-D-glucuronate [extracellular space] <=> UDP-D-glucuronate [periplasm]. UDP-D-glucuronate transport via diffusion (extracellular to periplasm), encoded by WP_085067404.1 or WP_085067840.1 or WP_085072320.1.
- UDPglucose [extracellular space] <=> UDPglucose [periplasm]. UDPglucose transport via diffusion (extracellular to periplasm), encoded by WP_085067404.1 or WP_085067840.1 or WP_085072320.1.
- UMP [extracellular space] <=> UMP [periplasm]. UMP transport via diffusion (extracellular to periplasm), encoded by WP_085067404.1 or WP_085067840.1 or WP_085072320.1.
- Uracil [extracellular space] <=> Uracil [periplasm]. Uracil transport via diffusion (extracellular to periplasm), encoded by WP_085067404.1 or WP_085067840.1 or WP_085072320.1.
- Urea [extracellular space] <=> Urea [periplasm]. Urea transport via diffusion (extracellular to periplasm), encoded by WP_085067404.1 or WP_085067840.1 or WP_085072320.1.
- L-Valine [extracellular space] <=> L-Valine [periplasm]. L-valine transport via diffusion (extracellular to periplasm), encoded by WP_085067404.1 or WP_085067840.1 or WP_085068185.1 or WP_085069103.1 or WP_085072320.1.
- Xanthine [extracellular space] <=> Xanthine [periplasm]. Xanthine transport via diffusion (extracellular to periplasm), encoded by WP_085067404.1 or WP_085067840.1 or WP_085072320.1.
- Xanthosine 5'-phosphate [extracellular space] <=> Xanthosine 5'-phosphate [periplasm]. XMP transport via diffusion (extracellular to periplasm), encoded by WP_085067404.1 or WP_085067840.1 or WP_085072320.1.
- Xanthosine [extracellular space] <=> Xanthosine [periplasm]. Xanthosine transport via diffusion (extracellular to periplasm), encoded by WP_085067404.1 or WP_085067840.1 or WP_085072320.1.
- D-Xylose [extracellular space] <=> D-Xylose [periplasm]. D-xylose transport via diffusion (extracellular to periplasm), encoded by WP_085067404.1 or WP_085067840.1 or WP_085072320.1.
- L-Xylulose [extracellular space] <=> L-Xylulose [periplasm]. L-xylulose transport via diffusion (extracellular to periplasm), encoded by WP_085067404.1 or WP_085067840.1 or WP_085072320.1.
- Zinc [extracellular space] <=> Zinc [periplasm]. Zinc (Zn+2) transport via diffusion (extracellular to periplasm), encoded by WP_085067404.1 or WP_085067840.1 or WP_085068185.1 or WP_085069103.1 or WP_085072320.1.